CTP biosynthesis via salvage pathway in Flavobacterium arcticum

Class: Pyrimidine metabolism. Proteins placed by automatic annotation (unreviewed entries).

Sub-pathway: CTP from cytidine
Step 1 of 3: uridine/cytidine kinase (EC 2.7.1.48). Genes: DVK85_00595 (A0A345H899)
  cytidine + ATP = CMP + ADP + H(+) [RHEA:24674]
  uridine + ATP = UMP + ADP + H(+) [RHEA:16825]
